Protoheme biosynthesis in Mycobacterium ostraviense

Class: Porphyrin-containing compound metabolism. Proteins placed by automatic annotation (unreviewed entries).

Member: coproporphyrinogen III oxidase (coproporphyrin-forming) (EC 1.3.3.15). Genes: A4G28_23450 (A0A163ZI23)
  coproporphyrinogen III + 3 O2 = coproporphyrin III + 3 H2O2 [RHEA:43436]
Member: coproporphyrin ferrochelatase (EC 4.99.1.9). Genes: cpfC (A4G28_24705, A0A164AN56)
  Fe-coproporphyrin III + 2 H(+) = coproporphyrin III + Fe(2+) [RHEA:49572]
